One subsystem of Gut microbiome atlas model msp_0949, a genome-scale metabolic model of unclassified Erysipelotrichaceae (metagenomic species pangenome msp_0949): 3 reactions.
The model file names no subsystems; reactions are grouped by the subsystem or pathway that their identifiers have in BiGG, VMH, KEGG or MetaCyc, so a group may be only a fragment of its pathway.

reaction | equation | compartment | EC | gene rule | PMID
L-Tyrosine:2-oxoglutarate aminotransferase | 2-Oxoglutarate + L-Tyrosine <=> L-Glutamate + p-hydroxyphenylpyruvate | cytosol | 2.6.1.1, 2.6.1.1, 2.6.1.9, 2.6.1.5, 2.6.1.57, 2.6.1.9 | - | -
rxn04673 | 1-4-Dihydroxy-2-naphthoate + Phytyl diphosphate => CO2 + PPi + H+ + Demethylphylloquinone | cytosol | 2.5.1.- | - | -
2-succinyl-6-hydroxy-2,4-cyclohexadiene-1-carboxylate synthase | 2-Succinyl-5-enolpyruvyl-6-hydroxy-3-cyclohexene-1-carboxylate => Pyruvate + SHCHC | cytosol | 4.2.99.20 | - | -

Subsystem: Ubiquinone and other terpenoid-quinone biosynthesis